Secologanin and strictosidine biosynthesis

Organism: Oryza meridionalis
Source: Plant Reactome R-OME-1119438; GO: terpenoid biosynthetic process (GO:0016114)

Inferred computationally, by protein orthology, from the curated rice pathway; names of forms and residue numbers follow that pathway's proteins.

Part of: Secondary metabolism

Steps in order:

Reaction 1: Aromatic-L-amino-acid decarboxylase
Inputs: L-Trp
Outputs: CO2 + tryptamine
Compartment: cytosol
Catalyst: Tryptophan decarboxylase, aromatic-L-amino-acid decarboxylase activity (EC 4.1.1.28)
Where:
  L-Trp = L-tryptophan zwitterion
  Tryptophan decarboxylase = any of OMERI08G02450, OMERI05G20020, OMERI01G29350, OMERI10G05590, OMERI10G06410, OMERI07G09910
Leads to: step 2
Leads on, in another pathway, to: tryptamine+H2O+O2->ammonia+indole acetaldehyde+H2O2 (in IAA biosynthesis I); tryptamine+O2+NADPH->N-hydroxyl-tryptamine+H2O+NADP+ (in IAA biosynthesis I); tryptamine+NAD(P)H+H++O2->serotonin+NAD(P)++H2 (in Hydroxycinnamic acid serotonin amides biosynthesis)

Reaction 2: Strictosidine synthase
Inputs: tryptamine + secologanin
Outputs: strictosidine + H2O
Compartment: cytosol
Catalyst: strictosidine synthase, strictosidine synthase activity (EC 3.5.99.13)
Where:
  strictosidine = 3alpha(S)-strictosidine
  strictosidine synthase = any of OMERI09G06550, OMERI08G04560, OMERI10G13890, OMERI01G31250, OMERI03G31490, OMERI03G10790, OMERI08G13480, OMERI07G18370, Homologues of SMP-30/Gluconolaconase/LRE-like region containing protein (LOC_OS07G35970.1)
  Homologues of SMP-30/Gluconolaconase/LRE-like region containing protein (LOC_OS07G35970.1) = any of OMERI07G14570, OMERI07G14580

Members (16): OMERI01G29350, OMERI01G31250, OMERI03G10790, OMERI03G31490, OMERI05G20020, OMERI07G09910, OMERI07G14570, OMERI07G14580, OMERI07G18370, OMERI08G02450, OMERI08G04560, OMERI08G13480, OMERI09G06550, OMERI10G05590, OMERI10G06410, OMERI10G13890